EMBL GEMs Bifidobacterium subtile LMG 11597: Purine and Pyrimidine Biosynthesis
Organism: Bifidobacterium subtile LMG 11597
20 reactions and 24 genes.
The model file names no subsystems; reactions are grouped by the subsystem or pathway that their identifiers have in BiGG, VMH, KEGG or MetaCyc, so a group may be only a fragment of its pathway.

1. Adenylosuccinate synthase (ADSS), EC 6.3.4.4
   L-Aspartate + GTP + IMP → N6-(1,2-Dicarboxyethyl)-AMP + GDP + 2 H+ + Phosphate  (cytosol)
   Genes: WP_024463092.1

2. Adenylsuccinate lyase (ADSL1r), EC 4.3.2.2
   N6-(1,2-Dicarboxyethyl)-AMP ⇌ AMP + Fumarate  (cytosol)
   Genes: WP_024463722.1

3. Adenylosuccinate lyase (ADSL2r), EC 4.3.2.2
   (S)-2-[5-Amino-1-(5-phospho-D-ribosyl)imidazole-4-carboxamido]succinate ⇌ 5-Amino-1-(5-Phospho-D-ribosyl)imidazole-4-carboxamide + Fumarate  (cytosol)
   Genes: WP_024463722.1

4. Phosphoribosylaminoimidazolecarboxamide formyltransferase (AICART), EC 2.1.2.3
   10-Formyltetrahydrofolate + 5-Amino-1-(5-Phospho-D-ribosyl)imidazole-4-carboxamide ⇌ 5-Formamido-1-(5-phospho-D-ribosyl)imidazole-4-carboxamide + 5,6,7,8-Tetrahydrofolate  (cytosol)
   Genes: WP_024464499.1

5. IMP cyclohydrolase (IMPC), EC 3.5.4.10
   H2O + IMP ⇌ 5-Formamido-1-(5-phospho-D-ribosyl)imidazole-4-carboxamide  (cytosol)
   Genes: WP_024464499.1

6. Aspartate carbamoyltransferase (ASPCT), EC 2.1.3.2
   L-Aspartate + Carbamoyl phosphate → N-Carbamoyl-L-aspartate + H+ + Phosphate  (cytosol)
   Genes: WP_024463764.1 and WP_081672733.1

7. Dihydroorotase (DHORTS), EC 3.5.2.3
   (S)-Dihydroorotate + H2O ⇌ N-Carbamoyl-L-aspartate + H+  (cytosol)
   Genes: WP_024463765.1

8. CTP synthase (glutamine) (CTPS2), EC 6.3.4.2
   ATP + L-Glutamine + H2O + UTP → ADP + CTP + L-Glutamate + 2 H+ + Phosphate  (cytosol)
   Genes: WP_024462961.1

9. Dihydoorotic acid dehydrogenase  irreversible (DHORDi), EC 1.3.99.11
   (S)-Dihydroorotate + O2 → Hydrogen peroxide + Orotate  (cytosol)
   Genes: WP_024462667.1 or WP_024464188.1

10. Orotate phosphoribosyltransferase (ORPT), EC 2.4.2.10
   Orotidine 5'-phosphate + Diphosphate ⇌ Orotate + 5-Phospho-alpha-D-ribose 1-diphosphate  (cytosol)
   Genes: WP_024463768.1

11. Glutamine phosphoribosyldiphosphate amidotransferase (GLUPRT), EC 2.4.2.14
   L-Glutamine + H2O + 5-Phospho-alpha-D-ribose 1-diphosphate → L-Glutamate + Diphosphate + 5-Phospho-beta-D-ribosylamine  (cytosol)
   Genes: WP_024463495.1 or WP_024463607.1

12. Phosphoribosylglycinamide synthase (PRAGSr), EC 6.3.4.13
   ATP + Glycine + 5-Phospho-beta-D-ribosylamine ⇌ ADP + N1-(5-Phospho-D-ribosyl)glycinamide + H+ + Phosphate  (cytosol)
   Genes: WP_033503035.1

13. GAR transformylase-T (GART), EC 2.1.2.-
   ATP + Formate + N1-(5-Phospho-D-ribosyl)glycinamide → ADP + N2-Formyl-N1-(5-phospho-D-ribosyl)glycinamide + H+ + Phosphate  (cytosol)
   Genes: WP_024463684.1

14. Phosphoribosylformylglycinamidine synthase (PRFGS), EC 6.3.5.3
   ATP + N2-Formyl-N1-(5-phospho-D-ribosyl)glycinamide + L-Glutamine + H2O → ADP + 2-(Formamido)-N1-(5-phospho-D-ribosyl)acetamidine + L-Glutamate + H+ + Phosphate  (cytosol)
   Genes: WP_081672729.1

15. IMP dehydrogenase (IMPD), EC 1.1.1.205
   H2O + IMP + Nicotinamide adenine dinucleotide → H+ + Nicotinamide adenine dinucleotide - reduced + Xanthosine 5'-phosphate  (cytosol)
   Genes: WP_024464540.1 or (WP_024463071.1 and WP_024463434.1 and WP_024464540.1)

16. GMP synthase (GMPS), EC 6.3.5.2
   ATP + Ammonium + Xanthosine 5'-phosphate → AMP + GMP + 2 H+ + Diphosphate  (cytosol)
   Genes: WP_024464371.1

17. Guanylate kinase  GMPdATP (GK2), EC 2.7.4.8
   DATP + GMP ⇌ DADP + GDP  (cytosol)
   Genes: WP_024463706.1

18. GMP synthase (GMPS2), EC 6.3.5.2
   ATP + L-Glutamine + H2O + Xanthosine 5'-phosphate → AMP + L-Glutamate + GMP + 2 H+ + Diphosphate  (cytosol)
   Genes: WP_024462919.1 or WP_024464371.1

19. Orotidine-5'-phosphate decarboxylase (OMPDC), EC 4.1.1.23
   H+ + Orotidine 5'-phosphate → CO2 + UMP  (cytosol)
   Genes: WP_024463705.1 or WP_081672734.1

20. Phosphoribosylaminoimidazolesuccinocarboxamide synthase (PRASCSi), EC 6.3.2.6
   5-amino-1-(5-phospho-D-ribosyl)imidazole-4-carboxylate + L-Aspartate + ATP → (S)-2-[5-Amino-1-(5-phospho-D-ribosyl)imidazole-4-carboxamido]succinate + ADP + H+ + Phosphate  (cytosol)
   Genes: WP_024463683.1

Genes: WP_024463722.1, WP_024463092.1, WP_024464499.1, WP_024463764.1, WP_081672733.1, WP_024462961.1, WP_024462667.1, WP_024464188.1, WP_024463765.1, WP_024463684.1, WP_024463706.1, WP_024463495.1, WP_024463607.1, WP_024464371.1, WP_024462919.1, WP_024464540.1, WP_024463071.1, WP_024463434.1, WP_024463705.1, WP_081672734.1, WP_024463768.1, WP_033503035.1, WP_024463683.1, WP_081672729.1